# glysoja_007116 targets

Organism: Glycine soja
Source: PlantRegMap
Method: promoter motif matches that lie in conserved elements or pass the FunTFBS conservation filter

Targets with a functional binding site (FunTFBS) (240):
glysoja_044905, glysoja_046488, glysoja_010514, glysoja_028158, glysoja_014920, glysoja_013080, glysoja_015183, glysoja_030603, glysoja_047561, glysoja_043125, glysoja_010575, glysoja_009020, glysoja_017496, glysoja_022186, glysoja_017014, glysoja_036535, glysoja_002334, glysoja_027953, glysoja_025312, glysoja_026838, glysoja_009177, glysoja_043746, glysoja_028196, glysoja_037042, glysoja_011117,
glysoja_031453, glysoja_030574, glysoja_011208, glysoja_043447, glysoja_026446, glysoja_012706, glysoja_018712, glysoja_036296, glysoja_014045, glysoja_018023, glysoja_032710, glysoja_036500, glysoja_011802, glysoja_003067, glysoja_030419, glysoja_012001, glysoja_039863, glysoja_027082, glysoja_017066, glysoja_014984, glysoja_006253, glysoja_026272, glysoja_049578, glysoja_035819, glysoja_006679,
glysoja_037050, glysoja_015328, glysoja_011570, glysoja_018693, glysoja_027499, glysoja_009738, glysoja_031382, glysoja_034808, glysoja_003437, glysoja_043493, glysoja_005982, glysoja_000416, glysoja_007522, glysoja_026305, glysoja_024172, glysoja_038020, glysoja_024154, glysoja_049994, glysoja_001822, glysoja_025546, glysoja_013717, glysoja_029618, glysoja_005607, glysoja_014189, glysoja_033895,
glysoja_041413, glysoja_021879, glysoja_013299, glysoja_021488, glysoja_000468, glysoja_015054, glysoja_042369, glysoja_025977, glysoja_016183, glysoja_015831, glysoja_011790, glysoja_041517, glysoja_038242, glysoja_030194, glysoja_017165, glysoja_014801, glysoja_043926, glysoja_026741, glysoja_014201, glysoja_025140, glysoja_039989, glysoja_022058, glysoja_031938, glysoja_031180, glysoja_041447,
glysoja_022650, glysoja_038285, glysoja_047422, glysoja_039311, glysoja_029467, glysoja_015611, glysoja_030302, glysoja_033389, glysoja_046780, glysoja_006030, glysoja_048137, glysoja_044067, glysoja_007152, glysoja_005024, glysoja_048835, glysoja_048484, glysoja_009458, glysoja_010253, glysoja_012483, glysoja_015100, glysoja_040331, glysoja_000878, glysoja_001106, glysoja_048679, glysoja_007445,
glysoja_000175, glysoja_006767, glysoja_007319, glysoja_010078, glysoja_013463, glysoja_006765, glysoja_005300, glysoja_027047, glysoja_049889, glysoja_001574, glysoja_044968, glysoja_036956, glysoja_039034, glysoja_049842, glysoja_028306, glysoja_004612, glysoja_012212, glysoja_005462, glysoja_038690, glysoja_016070, glysoja_046241, glysoja_032736, glysoja_028097, glysoja_027365, glysoja_003984,
glysoja_002554, glysoja_030663, glysoja_045645, glysoja_023701, glysoja_012760, glysoja_038061, glysoja_021017, glysoja_025405, glysoja_023971, glysoja_037523, glysoja_026814, glysoja_017074, glysoja_042007, glysoja_042940, glysoja_032599, glysoja_004611, glysoja_044644, glysoja_007800, glysoja_043981, glysoja_027015, glysoja_012505, glysoja_046884, glysoja_047953, glysoja_042745, glysoja_021152,
glysoja_043446, glysoja_026427, glysoja_033565, glysoja_021408, glysoja_035303, glysoja_021802, glysoja_015916, glysoja_044061, glysoja_045119, glysoja_003854, glysoja_040070, glysoja_046775, glysoja_009140, glysoja_019082, glysoja_048363, glysoja_045031, glysoja_046220, glysoja_003626, glysoja_011317, glysoja_003682, glysoja_025913, glysoja_021704, glysoja_033977, glysoja_038111, glysoja_029279,
glysoja_036827, glysoja_046537, glysoja_041683, glysoja_006198, glysoja_014533, glysoja_006697, glysoja_021324, glysoja_011542, glysoja_022736, glysoja_035165, glysoja_016357, glysoja_011431, glysoja_043401, glysoja_025579, glysoja_002158, glysoja_043948, glysoja_022447, glysoja_025403, glysoja_028951, glysoja_005391, glysoja_041351, glysoja_007932, glysoja_016110, glysoja_043807, glysoja_049431,
glysoja_013872, glysoja_020404, glysoja_010033, glysoja_007611, glysoja_013238, glysoja_035891, glysoja_001101, glysoja_034557, glysoja_041005, glysoja_034855, glysoja_030269, glysoja_018746, glysoja_046513, glysoja_025148, glysoja_020877

Targets with a motif in a conserved element (947):
glysoja_000239 glysoja_002126 glysoja_015586 glysoja_008516 glysoja_024191 glysoja_010566 glysoja_010093 glysoja_026612 glysoja_041539 glysoja_035908 glysoja_035187 glysoja_036786 glysoja_016765 glysoja_031950 glysoja_006383 glysoja_015209 glysoja_025783 glysoja_046861 glysoja_035838 glysoja_045664 glysoja_004376 glysoja_027117 glysoja_016091 glysoja_040955 glysoja_046904
glysoja_005785 glysoja_031043 glysoja_006749 glysoja_018513 glysoja_021297 glysoja_004548 glysoja_025536 glysoja_015667 glysoja_018639 glysoja_001413 glysoja_029317 glysoja_045541 glysoja_008321 glysoja_026537 glysoja_016370 glysoja_014417 glysoja_045222 glysoja_005288 glysoja_042991 glysoja_045736 glysoja_015041 glysoja_046954 glysoja_007794 glysoja_003300 glysoja_014209
glysoja_022577 glysoja_030588 glysoja_017849 glysoja_028995 glysoja_001573 glysoja_033481 glysoja_046009 glysoja_013887 glysoja_013923 glysoja_025677 glysoja_017190 glysoja_048828 glysoja_029058 glysoja_030783 glysoja_001905 glysoja_018942 glysoja_011840 glysoja_043459 glysoja_003461 glysoja_005517 glysoja_001008 glysoja_025200 glysoja_046777 glysoja_039102 glysoja_022589
glysoja_047196 glysoja_032949 glysoja_005588 glysoja_025358 glysoja_009146 glysoja_015870 glysoja_020748 glysoja_020926 glysoja_042241 glysoja_006058 glysoja_021522 glysoja_048153 glysoja_042415 glysoja_022308 glysoja_030290 glysoja_024079 glysoja_019360 glysoja_016010 glysoja_020642 glysoja_008061 glysoja_008163 glysoja_015850 glysoja_044707 glysoja_015086 glysoja_009346
glysoja_013345 glysoja_004696 glysoja_000480 glysoja_043442 glysoja_035519 glysoja_003980 glysoja_013811 glysoja_034915 glysoja_019605 glysoja_021320 glysoja_025146 glysoja_027695 glysoja_049656 glysoja_021569 glysoja_031057 glysoja_028463 glysoja_008010 glysoja_036988 glysoja_012824 glysoja_040064 glysoja_008227 glysoja_030714 glysoja_027350 glysoja_040382 glysoja_024576
glysoja_033538 glysoja_003200 glysoja_020216 glysoja_023804 glysoja_027349 glysoja_016112 glysoja_042861 glysoja_027821 glysoja_043199 glysoja_043472 glysoja_031996 glysoja_007378 glysoja_025982 glysoja_036737 glysoja_037745 glysoja_049337 glysoja_042656 glysoja_020113 glysoja_016286 glysoja_021081 glysoja_027863 glysoja_009995 glysoja_043698 glysoja_031707 glysoja_035235
glysoja_021828 glysoja_005627 glysoja_008317 glysoja_033324 glysoja_023218 glysoja_024784 glysoja_013203 glysoja_014567 glysoja_045623 glysoja_001603 glysoja_011637 glysoja_046344 glysoja_039656 glysoja_013656 glysoja_000356 glysoja_025730 glysoja_021813 glysoja_025952 glysoja_021316 glysoja_005783 glysoja_036800 glysoja_016572 glysoja_049075 glysoja_026668 glysoja_024570
glysoja_000828 glysoja_003189 glysoja_020726 glysoja_002140 glysoja_012951 glysoja_011054 glysoja_003082 glysoja_027189 glysoja_020517 glysoja_023603 glysoja_022837 glysoja_046176 glysoja_037447 glysoja_016009 glysoja_028425 glysoja_004048 glysoja_003996 glysoja_015387 glysoja_043098 glysoja_049293 glysoja_045139 glysoja_020866 glysoja_016730 glysoja_030247 glysoja_047120
glysoja_042570 glysoja_021150 glysoja_024696 glysoja_014250 glysoja_044358 glysoja_029962 glysoja_043853 glysoja_050124 glysoja_030108 glysoja_036756 glysoja_043617 glysoja_002085 glysoja_019936 glysoja_045140 glysoja_024921 glysoja_015820 glysoja_049781 glysoja_037225 glysoja_001607 glysoja_016830 glysoja_040917 glysoja_037325 glysoja_032068 glysoja_006534 glysoja_045393
glysoja_006424 glysoja_046729 glysoja_004543 glysoja_037079 glysoja_040192 glysoja_046879 glysoja_016238 glysoja_001437 glysoja_011301 glysoja_038045 glysoja_041771 glysoja_015477 glysoja_022303 glysoja_011904 glysoja_011862 glysoja_034289 glysoja_039673 glysoja_003363 glysoja_044861 glysoja_038961 glysoja_006418 glysoja_013796 glysoja_048030 glysoja_025729 glysoja_024825
glysoja_023593 glysoja_015008 glysoja_028144 glysoja_015602 glysoja_042448 glysoja_018059 glysoja_010861 glysoja_005527 glysoja_049348 glysoja_012419 glysoja_023317 glysoja_016732 glysoja_020223 glysoja_005181 glysoja_047013 glysoja_011735 glysoja_006754 glysoja_028484 glysoja_036245 glysoja_043261 glysoja_012996 glysoja_032663 glysoja_027001 glysoja_026924 glysoja_025869
glysoja_018735 glysoja_012508 glysoja_038180 glysoja_049815 glysoja_041554 glysoja_004693 glysoja_026491 glysoja_003356 glysoja_025382 glysoja_020940 glysoja_019962 glysoja_040851 glysoja_031608 glysoja_043798 glysoja_027526 glysoja_021564 glysoja_029921 glysoja_003867 glysoja_042472 glysoja_015418 glysoja_003392 glysoja_029712 glysoja_035869 glysoja_044369 glysoja_000126
glysoja_014771 glysoja_017267 glysoja_009080 glysoja_015808 glysoja_035479 glysoja_036605 glysoja_015784 glysoja_029742 glysoja_036398 glysoja_024560 glysoja_034030 glysoja_028472 glysoja_001587 glysoja_039943 glysoja_026187 glysoja_000670 glysoja_007309 glysoja_047746 glysoja_017659 glysoja_033610 glysoja_029602 glysoja_000668 glysoja_002023 glysoja_043797 glysoja_024869
glysoja_002950 glysoja_004771 glysoja_013368 glysoja_023246 glysoja_025944 glysoja_022919 glysoja_016341 glysoja_019592 glysoja_026753 glysoja_018805 glysoja_012413 glysoja_000101 glysoja_021428 glysoja_048528 glysoja_028317 glysoja_042508 glysoja_042377 glysoja_013117 glysoja_004884 glysoja_032505 glysoja_048141 glysoja_045104 glysoja_005474 glysoja_034000 glysoja_017684
glysoja_007425 glysoja_000029 glysoja_025567 glysoja_036839 glysoja_009735 glysoja_008188 glysoja_001555 glysoja_041778 glysoja_024571 glysoja_027157 glysoja_050086 glysoja_020688 glysoja_018934 glysoja_028435 glysoja_042226 glysoja_005567 glysoja_031682 glysoja_048922 glysoja_007241 glysoja_003553 glysoja_008828 glysoja_014791 glysoja_003775 glysoja_013529 glysoja_037401
glysoja_006916 glysoja_045896 glysoja_036616 glysoja_017403 glysoja_038116 glysoja_004321 glysoja_049613 glysoja_028917 glysoja_017750 glysoja_036734 glysoja_027605 glysoja_043702 glysoja_026323 glysoja_002185 glysoja_011605 glysoja_033343 glysoja_021789 glysoja_001594 glysoja_041928 glysoja_026324 glysoja_023847 glysoja_023707 glysoja_021521 glysoja_035051 glysoja_048612
glysoja_004368 glysoja_023634 glysoja_001975 glysoja_024863 glysoja_024601 glysoja_030561 glysoja_013006 glysoja_016756 glysoja_039494 glysoja_032691 glysoja_019990 glysoja_038455 glysoja_029397 glysoja_013195 glysoja_013310 glysoja_011216 glysoja_025939 glysoja_014553 glysoja_040341 glysoja_017571 glysoja_045615 glysoja_004375 glysoja_045949 glysoja_027739 glysoja_021815
glysoja_028765 glysoja_031489 glysoja_033591 glysoja_011357 glysoja_031339 glysoja_007892 glysoja_045939 glysoja_042522 glysoja_011022 glysoja_017319 glysoja_017162 glysoja_006473 glysoja_010718 glysoja_000682 glysoja_001429 glysoja_034328 glysoja_024952 glysoja_026365 glysoja_037238 glysoja_017494 glysoja_008833 glysoja_017020 glysoja_020402 glysoja_007708 glysoja_004542
glysoja_004529 glysoja_009814 glysoja_009110 glysoja_017429 glysoja_017524 glysoja_028553 glysoja_015618 glysoja_042564 glysoja_039103 glysoja_010328 glysoja_038326 glysoja_040946 glysoja_036818 glysoja_037349 glysoja_021678 glysoja_035106 glysoja_047372 glysoja_026106 glysoja_034729 glysoja_027806 glysoja_001650 glysoja_034818 glysoja_038743 glysoja_021388 glysoja_015481
glysoja_050033 glysoja_034720 glysoja_028464 glysoja_037724 glysoja_028483 glysoja_010601 glysoja_005307 glysoja_022466 glysoja_049014 glysoja_002493 glysoja_030676 glysoja_021051 glysoja_048798 glysoja_023571 glysoja_019474 glysoja_044682 glysoja_014551 glysoja_003683 glysoja_033379 glysoja_022135 glysoja_020581 glysoja_002904 glysoja_006618 glysoja_016822 glysoja_035806
glysoja_004525 glysoja_019101 glysoja_011673 glysoja_000306 glysoja_009284 glysoja_033366 glysoja_039449 glysoja_020545 glysoja_011703 glysoja_014329 glysoja_027574 glysoja_016504 glysoja_009774 glysoja_043342 glysoja_029836 glysoja_044913 glysoja_000700 glysoja_002861 glysoja_028688 glysoja_036934 glysoja_045858 glysoja_030038 glysoja_014871 glysoja_017870 glysoja_002706
glysoja_003712 glysoja_037717 glysoja_030642 glysoja_039819 glysoja_035135 glysoja_019730 glysoja_007833 glysoja_014667 glysoja_031228 glysoja_021290 glysoja_038401 glysoja_030947 glysoja_042087 glysoja_032795 glysoja_014210 glysoja_015320 glysoja_011289 glysoja_014890 glysoja_040833 glysoja_043603 glysoja_022424 glysoja_034906 glysoja_040927 glysoja_040310 glysoja_041699
glysoja_020753 glysoja_049879 glysoja_000131 glysoja_042155 glysoja_049922 glysoja_039999 glysoja_011487 glysoja_006538 glysoja_019935 glysoja_009024 glysoja_023680 glysoja_017917 glysoja_018228 glysoja_008995 glysoja_018121 glysoja_027676 glysoja_001931 glysoja_003896 glysoja_018304 glysoja_044891 glysoja_001947 glysoja_004908 glysoja_044424 glysoja_044291 glysoja_005755
glysoja_019061 glysoja_045687 glysoja_026050 glysoja_005784 glysoja_022969 glysoja_008502 glysoja_040281 glysoja_002101 glysoja_031732 glysoja_000554 glysoja_011774 glysoja_000784 glysoja_005705 glysoja_037723 glysoja_045083 glysoja_034688 glysoja_005205 glysoja_019515 glysoja_035749 glysoja_013232 glysoja_011569 glysoja_032877 glysoja_039937 glysoja_049565 glysoja_044989
glysoja_021862 glysoja_034238 glysoja_034736 glysoja_016738 glysoja_046196 glysoja_036234 glysoja_041680 glysoja_000366 glysoja_036415 glysoja_031007 glysoja_046320 glysoja_033517 glysoja_014480 glysoja_001980 glysoja_020124 glysoja_018230 glysoja_047594 glysoja_005311 glysoja_032709 glysoja_026998 glysoja_016935 glysoja_033052 glysoja_029453 glysoja_038162 glysoja_001765
glysoja_003825 glysoja_018002 glysoja_023373 glysoja_008976 glysoja_001760 glysoja_046516 glysoja_031476 glysoja_017625 glysoja_021391 glysoja_017338 glysoja_034334 glysoja_001893 glysoja_001462 glysoja_037199 glysoja_014445 glysoja_022565 glysoja_034744 glysoja_044036 glysoja_005771 glysoja_025625 glysoja_003995 glysoja_001954 glysoja_015285 glysoja_042821 glysoja_044655
glysoja_002895 glysoja_017029 glysoja_039268 glysoja_045099 glysoja_012126 glysoja_026653 glysoja_046591 glysoja_045992 glysoja_005658 glysoja_005400 glysoja_018266 glysoja_036976 glysoja_049563 glysoja_027779 glysoja_038967 glysoja_015587 glysoja_018272 glysoja_023316 glysoja_000742 glysoja_021667 glysoja_010164 glysoja_030880 glysoja_016950 glysoja_017998 glysoja_040362
glysoja_039544 glysoja_021817 glysoja_020740 glysoja_049404 glysoja_006712 glysoja_049487 glysoja_006002 glysoja_003604 glysoja_034967 glysoja_005805 glysoja_036430 glysoja_048672 glysoja_015049 glysoja_022944 glysoja_022959 glysoja_039408 glysoja_017689 glysoja_038291 glysoja_028460 glysoja_024382 glysoja_034749 glysoja_035198 glysoja_009459 glysoja_045616 glysoja_045456
glysoja_042961 glysoja_039175 glysoja_032535 glysoja_029555 glysoja_026902 glysoja_041798 glysoja_048175 glysoja_050065 glysoja_015783 glysoja_019484 glysoja_020999 glysoja_015478 glysoja_022580 glysoja_039845 glysoja_010118 glysoja_010437 glysoja_003294 glysoja_016038 glysoja_004249 glysoja_034897 glysoja_026530 glysoja_001516 glysoja_024391 glysoja_014371 glysoja_034024
glysoja_040423 glysoja_040304 glysoja_006807 glysoja_047690 glysoja_014289 glysoja_030622 glysoja_023902 glysoja_016507 glysoja_015150 glysoja_000585 glysoja_034600 glysoja_009971 glysoja_000576 glysoja_000026 glysoja_021406 glysoja_006533 glysoja_032819 glysoja_023596 glysoja_020000 glysoja_039524 glysoja_039654 glysoja_026149 glysoja_042189 glysoja_032750 glysoja_003694
glysoja_024919 glysoja_008203 glysoja_022238 glysoja_003426 glysoja_044209 glysoja_046640 glysoja_013509 glysoja_013895 glysoja_008478 glysoja_006762 glysoja_005142 glysoja_041623 glysoja_014286 glysoja_036842 glysoja_011866 glysoja_043583 glysoja_046641 glysoja_030802 glysoja_000119 glysoja_000710 glysoja_021401 glysoja_030484 glysoja_001204 glysoja_023252 glysoja_045509
glysoja_014557 glysoja_000466 glysoja_036566 glysoja_025015 glysoja_001073 glysoja_008017 glysoja_006277 glysoja_027435 glysoja_032236 glysoja_029231 glysoja_006960 glysoja_027289 glysoja_020398 glysoja_021900 glysoja_039299 glysoja_008757 glysoja_008174 glysoja_027716 glysoja_039136 glysoja_011861 glysoja_032129 glysoja_000909 glysoja_017861 glysoja_014902 glysoja_040977
glysoja_007524 glysoja_013408 glysoja_048506 glysoja_025619 glysoja_026539 glysoja_008811 glysoja_010563 glysoja_009300 glysoja_032708 glysoja_014897 glysoja_042045 glysoja_049006 glysoja_017990 glysoja_029442 glysoja_046935 glysoja_011032 glysoja_035979 glysoja_037531 glysoja_001159 glysoja_003000 glysoja_007854 glysoja_030677 glysoja_011415 glysoja_011933 glysoja_018931
glysoja_028396 glysoja_037119 glysoja_036348 glysoja_003551 glysoja_033742 glysoja_018961 glysoja_027811 glysoja_009718 glysoja_019125 glysoja_000217 glysoja_016898 glysoja_020656 glysoja_026534 glysoja_042605 glysoja_027677 glysoja_036675 glysoja_024058 glysoja_030322 glysoja_011149 glysoja_028837 glysoja_022130 glysoja_027032 glysoja_043739 glysoja_037809 glysoja_033761
glysoja_007750 glysoja_045675 glysoja_039401 glysoja_019369 glysoja_020107 glysoja_011429 glysoja_028585 glysoja_044252 glysoja_049434 glysoja_012792 glysoja_029999 glysoja_030556 glysoja_010069 glysoja_008440 glysoja_050174 glysoja_005936 glysoja_040846 glysoja_032041 glysoja_034558 glysoja_028051 glysoja_009035 glysoja_017145 glysoja_040817 glysoja_010793 glysoja_044688
glysoja_011937 glysoja_045405 glysoja_018592 glysoja_046728 glysoja_008818 glysoja_013100 glysoja_043450 glysoja_024600 glysoja_045386 glysoja_022677 glysoja_021028 glysoja_048085 glysoja_004503 glysoja_029044 glysoja_049001 glysoja_004642 glysoja_016264 glysoja_018174 glysoja_028586 glysoja_043149 glysoja_019322 glysoja_034226 glysoja_039044 glysoja_004919 glysoja_033202
glysoja_040863 glysoja_006959 glysoja_042597 glysoja_003561 glysoja_034366 glysoja_028574 glysoja_044844 glysoja_037350 glysoja_008250 glysoja_008260 glysoja_045868 glysoja_040168 glysoja_008426 glysoja_009478 glysoja_000681 glysoja_038693 glysoja_014552 glysoja_025825 glysoja_005937 glysoja_031643 glysoja_014756 glysoja_032914 glysoja_004361 glysoja_048799 glysoja_030904
glysoja_048588 glysoja_022383 glysoja_031273 glysoja_044495 glysoja_046824 glysoja_049184 glysoja_030847 glysoja_010713 glysoja_001507 glysoja_046243 glysoja_039932 glysoja_021420 glysoja_031400 glysoja_042528 glysoja_013611 glysoja_015406 glysoja_018581 glysoja_007263 glysoja_045601 glysoja_018538 glysoja_009339 glysoja_030673
